(R)-pantothenate biosynthesis in Dyadobacter sediminis

Class: Cofactor biosynthesis. Proteins placed by automatic annotation (unreviewed entries).

Sub-pathway: (R)-pantoate from 3-methyl-2-oxobutanoate
Step 1 of 2: 3-methyl-2-oxobutanoate hydroxymethyltransferase (EC 2.1.2.11). Genes: panB (FEM55_00115, A0A5R9KRI9)
  (6R)-5,10-methylene-5,6,7,8-tetrahydrofolate + 3-methyl-2-oxobutanoate + H2O = 2-dehydropantoate + (6S)-5,6,7,8-tetrahydrofolate [RHEA:11824]

Sub-pathway: beta-alanine from L-aspartate
Step 1 of 1: aspartate 1-decarboxylase (EC 4.1.1.11). Genes: panD (FEM55_18730, A0A5R9K9L3)
  L-aspartate + H(+) = beta-alanine + CO2 [RHEA:19497]

Sub-pathway: (R)-pantothenate from (R)-pantoate and beta-alanine
Step 1 of 1: pantoate--beta-alanine ligase (AMP-forming) (EC 6.3.2.1). Genes: panC (FEM55_18740, A0A5R9K9B1)
  (R)-pantoate + beta-alanine + ATP = (R)-pantothenate + AMP + diphosphate + H(+) [RHEA:10912]
